Organism: Companilactobacillus ginsenosidimutans. Proteins placed by automatic annotation (unreviewed entries).

Sub-pathway: L-tryptophan from chorismate
Step 2 of 5: anthranilate phosphoribosyltransferase (EC 2.4.2.18). Genes: trpD (ABM34_10985, A0A0H4R2N4)
  N-(5-phospho-beta-D-ribosyl)anthranilate + diphosphate = 5-phospho-alpha-D-ribose 1-diphosphate + anthranilate [RHEA:11768]
Step 3 of 5: phosphoribosylanthranilate isomerase (EC 5.3.1.24). Genes: trpF (ABM34_10975, A0A0H4QMQ5)
  N-(5-phospho-beta-D-ribosyl)anthranilate = 1-(2-carboxyphenylamino)-1-deoxy-D-ribulose 5-phosphate [RHEA:21540]
Step 4 of 5: indole-3-glycerol-phosphate synthase (EC 4.1.1.48). Genes: trpC (ABM34_10980, A0A0H4QHX7)
  1-(2-carboxyphenylamino)-1-deoxy-D-ribulose 5-phosphate + H(+) = (1S,2R)-1-C-(indol-3-yl)glycerol 3-phosphate + CO2 + H2O [RHEA:23476]
Step 5 of 5: tryptophan synthase (EC 4.2.1.20). Genes: trpB (ABM34_10970, A0A0H4QJA4), trpA (ABM34_10965, A0A0H4QLM7)
  (1S,2R)-1-C-(indol-3-yl)glycerol 3-phosphate + L-serine = D-glyceraldehyde 3-phosphate + L-tryptophan + H2O [RHEA:10532]

Pathway: L-tryptophan biosynthesis (amino-acid biosynthesis) in Companilactobacillus ginsenosidimutans.
